One subsystem of AGORA2 Dorea formicigenerans ERR2221257, a genome-scale metabolic model of Dorea formicigenerans ERR2221257, version 2.01: 11 reactions and 9 genes.

1. DCMP Deaminase, EC 3.5.4.12
   dCMP + H2O + H+ <-> dUMP + Ammonium  (cytosol)
   Genes: ERR2221257.contigs.RAST.CDS.1023

2. 5-Nucleotidase (dUMP), EC 3.1.3.5, 3.1.3.89
   dUMP + H2O -> Deoxyuridine + phosphate  (cytosol)
   Genes: ERR2221257.contigs.RAST.CDS.2555

3. DUTP Diphosphatase, EC 3.6.1.-, 3.6.1.23, 3.6.1.9
   dUTP + H2O -> dUMP + H+ + Diphosphate  (cytosol)
   Genes: ERR2221257.contigs.RAST.CDS.3073 or ERR2221257.contigs.RAST.CDS.3211

4. 5-Nucleotidase (dCMP), EC 3.1.3.5, 3.1.3.89
   dCMP + H2O -> Deoxycytidine + phosphate  (cytosol)
   Genes: ERR2221257.contigs.RAST.CDS.2555

5. Deoxycytidine Deaminase, EC 3.5.4.5
   Deoxycytidine + H2O + H+ -> Deoxyuridine + Ammonium  (cytosol)
   Genes: ERR2221257.contigs.RAST.CDS.2355

6. 5-Nucleotidase (CMP), EC 3.1.3.5, 3.1.3.91
   CMP + H2O -> Cytidine + phosphate  (cytosol)
   Genes: ERR2221257.contigs.RAST.CDS.2555

7. Cytidine Deaminase, EC 3.5.4.5
   Cytidine + H2O + H+ -> Ammonium + Uridine  (cytosol)
   Genes: ERR2221257.contigs.RAST.CDS.2355

8. Pyrimidine-Nucleoside Phosphorylase (Uracil), EC 2.4.2.2, 2.4.2.3
   phosphate + Uridine <-> alpha-D-Ribose 1-phosphate + uracil  (cytosol)
   Genes: ERR2221257.contigs.RAST.CDS.1680 or ERR2221257.contigs.RAST.CDS.2294

9. 5-Nucleotidase (dTMP), EC 3.1.3.35, 3.1.3.5, 3.1.3.89
   dTMP + H2O -> phosphate + Thymidine  (cytosol)
   Genes: ERR2221257.contigs.RAST.CDS.2555

10. P1,P4-Bis(5-nucleosyl)-tetraphosphate nucleotidohydrolase, EC 3.6.1.17
   H2O + P1,P4-Bis(5-uridyl) tetraphosphate; UppppU <-> 2 H+ + UMP + UTP  (cytosol)
   Genes: ERR2221257.contigs.RAST.CDS.1039 or ERR2221257.contigs.RAST.CDS.1346

11. 5-Nucleotidase (UMP), EC 3.1.3.5
   H2O + UMP -> phosphate + Uridine  (cytosol)
   Genes: ERR2221257.contigs.RAST.CDS.2555

Subsystem: Pyrimidine catabolism